Organism: Xanthomonas oryzae pv. oryzae PXO99A. Proteins placed by automatic annotation (unreviewed entries).

Sub-pathway: N(1)-(5-phospho-D-ribosyl)glycinamide from 5-phospho-alpha-D-ribose 1-diphosphate
Step 1 of 2: amidophosphoribosyltransferase (EC 2.4.2.14). Genes: purF (PXO_02504, A0A0K0GPC8)
  5-phospho-beta-D-ribosylamine + L-glutamate + diphosphate = 5-phospho-alpha-D-ribose 1-diphosphate + L-glutamine + H2O [RHEA:14905]
Step 2 of 2: phosphoribosylamine--glycine ligase (EC 6.3.4.13). Genes: purD (PXO_02964, A0A0K0GQP2)
  5-phospho-beta-D-ribosylamine + glycine + ATP = N(1)-(5-phospho-beta-D-ribosyl)glycinamide + ADP + phosphate + H(+) [RHEA:17453]

Sub-pathway: N(2)-formyl-N(1)-(5-phospho-D-ribosyl)glycinamide from N(1)-(5-phospho-D-ribosyl)glycinamide (10-formyl THF route)
Step 1 of 1: phosphoribosylglycinamide formyltransferase 1 (EC 2.1.2.2). Genes: purN (PXO_02238, A0A0K0GNL3)
  N(1)-(5-phospho-beta-D-ribosyl)glycinamide + (6R)-10-formyltetrahydrofolate = N(2)-formyl-N(1)-(5-phospho-beta-D-ribosyl)glycinamide + (6S)-5,6,7,8-tetrahydrofolate + H(+) [RHEA:15053]

Sub-pathway: 5-amino-1-(5-phospho-D-ribosyl)imidazole from N(2)-formyl-N(1)-(5-phospho-D-ribosyl)glycinamide
Step 1 of 2: phosphoribosylformylglycinamidine synthase (EC 6.3.5.3). Genes: purL (PXO_02669, A0A0K0GPG2)
  N(2)-formyl-N(1)-(5-phospho-beta-D-ribosyl)glycinamide + L-glutamine + ATP + H2O = 2-formamido-N(1)-(5-O-phospho-beta-D-ribosyl)acetamidine + L-glutamate + ADP + phosphate + H(+) [RHEA:17129]

Sub-pathway: 5-amino-1-(5-phospho-D-ribosyl)imidazole-4-carboxylate from 5-amino-1-(5-phospho-D-ribosyl)imidazole (N5-CAIR route)
Step 1 of 2: 5-(carboxyamino)imidazole ribonucleotide synthase (EC 6.3.4.18). Genes: purK (PXO_01313, A0A0K0GMN3)
  5-amino-1-(5-phospho-beta-D-ribosyl)imidazole + hydrogencarbonate + ATP = 5-carboxyamino-1-(5-phospho-D-ribosyl)imidazole + ADP + phosphate + 2 H(+) [RHEA:19317]
Step 2 of 2: 5-(carboxyamino)imidazole ribonucleotide mutase (EC 5.4.99.18). Genes: purE (PXO_01312, A0A0K0GMK0)
  5-carboxyamino-1-(5-phospho-D-ribosyl)imidazole + H(+) = 5-amino-1-(5-phospho-D-ribosyl)imidazole-4-carboxylate [RHEA:13193]

Sub-pathway: 5-amino-1-(5-phospho-D-ribosyl)imidazole-4-carboxamide from 5-amino-1-(5-phospho-D-ribosyl)imidazole-4-carboxylate
Step 2 of 2: adenylosuccinate lyase (EC 4.3.2.2). Genes: purB (PXO_01205, A0A0K0GKS8)
  (2S)-2-[5-amino-1-(5-phospho-beta-D-ribosyl)imidazole-4-carboxamido]succinate = 5-amino-1-(5-phospho-beta-D-ribosyl)imidazole-4-carboxamide + fumarate [RHEA:23920]
  N(6)-(1,2-dicarboxyethyl)-AMP = fumarate + AMP [RHEA:16853]

Sub-pathway: formate from 10-formyl-5,6,7,8-tetrahydrofolate
Step 1 of 1: formyltetrahydrofolate deformylase (EC 3.5.1.10). Genes: purU (PXO_03765, A0A0K0GGF7)
  (6R)-10-formyltetrahydrofolate + H2O = (6S)-5,6,7,8-tetrahydrofolate + formate + H(+) [RHEA:19833]

Pathway: IMP biosynthesis via de novo pathway (purine metabolism) in Xanthomonas oryzae pv. oryzae PXO99A.
